Inositol phosphate metabolism - Corynebacterium heidelbergense
KEGG pathway chei00562
Organism: Corynebacterium heidelbergense (Prokaryotes > Bacteria > Actinomycetota > Corynebacterium)
Projected from a reference pathway through KEGG orthologs, so not all of it need apply to this organism.
Class: Metabolism > Carbohydrate metabolism

## Reactions
1D-myo-Inositol 3-phosphate => myo-Inositol. 1D-myo-Inositol 3-phosphate + H2O <=> myo-Inositol + Orthophosphate (R01187, EC 3.1.3.25). Catalysed by myo-inositol-1(or 4)-monophosphatase: impA (CHEID_04305), suhB2 (CHEID_05645).
Inositol 1-phosphate => myo-Inositol. Inositol 1-phosphate + H2O <=> myo-Inositol + Orthophosphate (R01185, EC 3.1.3.25). Catalysed by myo-inositol-1(or 4)-monophosphatase: impA, suhB2.
Glycerone phosphate => D-Glyceraldehyde 3-phosphate. D-Glyceraldehyde 3-phosphate <=> Glycerone phosphate (R01015, EC 5.3.1.1). Catalysed by triosephosphate isomerase (TIM): tpiA (CHEID_05180).
1D-myo-Inositol 3-phosphate => 1-Phosphatidyl-1D-myo-inositol 3-phosphate. 1D-myo-Inositol 3-phosphate + CDP-diacylglycerol <=> 1-Phosphatidyl-1D-myo-inositol 3-phosphate + CMP (R13328, EC 2.7.8.-). Catalysed by phosphatidylinositol phosphate synthase: pgsA1 (CHEID_05490).
myo-Inositol 4-phosphate => myo-Inositol. myo-Inositol 4-phosphate + H2O <=> myo-Inositol + Orthophosphate (R01186, EC 3.1.3.25). Catalysed by myo-inositol-1(or 4)-monophosphatase: impA, suhB2.
D-Glucose 6-phosphate <=> 1D-myo-Inositol 3-phosphate (R07324, EC 5.5.1.4). Catalysed by myo-inositol-1-phosphate synthase: ino1 (CHEID_10355).
